LPS lipid A biosynthesis in Kaistella treverensis

Class: Bacterial outer membrane biogenesis. Proteins placed by automatic annotation (unreviewed entries).

Member: UDP-3-O-(3-hydroxymyristoyl)glucosamine N-acyltransferase (EC 2.3.1.191). Genes: lpxD (SAMN05421638_2161, A0A1I3NLD2)
  a UDP-3-O-[(3R)-3-hydroxyacyl]-alpha-D-glucosamine + a (3R)-hydroxyacyl-[ACP] = a UDP-2-N,3-O-bis[(3R)-3-hydroxyacyl]-alpha-D-glucosamine + holo-[ACP] + H(+) [RHEA:53836]
